MapMan bin: Amino acid metabolism > degradation > arginine > urease
Species: Ostreococcus lucimarinus
Database: MapMan bin assignment (Mercator4 X4, Ensembl Plants 39)
Identifier: 4.2.1.2
Parent bin: Amino acid metabolism > degradation > arginine

Genes assigned to this bin (1):
- URE1 (urease)
